Vibrio cholerae infection - Shewanella psychropiezotolerans
KEGG pathway spsh05110
Organism: Shewanella psychropiezotolerans (Prokaryotes > Bacteria > other Gammaproteobacteria > Shewanella)
The steps and any description are KEGG's general ones. This genome's genes are matched to them by orthology.
Only part of this genome's gene assignments is listed here.
Class: Human Diseases > Infectious disease: bacterial

Cholera toxin (CTX) is one of the main virulence factors of Vibrio cholerae. Once secreted, CTX B-chain (CTXB) binds to ganglioside GM1 on the surface of the host's cells. After binding takes place, the entire CTX complex is carried from plasma membrane (PM) to endoplasmic reticulum (ER). In the ER, the A-chain (CTXA) is recognized by protein disulfide isomerase (PDI), unfolded, and delivered to the membrane where the membrane-associated ER-oxidase, Ero1, oxidizes PDI to release the CTXA into the protein-conducting channel, Sec61. CTXA is then retro-translocated to the cytosol and induces water and electrolyte secretion by increasing cAMP levels via adenylate cyclase (AC) to exert toxicity. Other than CTX, Vibrio cholerae generates several toxins that are perilous to eukaryotic cells. Zonula occludens toxin (ZOT) causes tight junction disruption through protein kinase C-dependent actin polymerization. RTX toxin (RtxA) causes actin depolymerization by covalently cross-linking actin monomers into dimers, trimers, and higher multimers. Vibrio cholerae cytolysin (VCC) is an important pore-forming toxin. The assembly of VCC anion channels in cells cause vacuolization and lysis.

[Genes]
- FM037_17665: PKD domain-containing protein [K08604; EC 3.4.24.25]
- FM037_08930: type II secretion system protein [K10930]
- FM037_08935: prepilin-type N-terminal cleavage\/methylation domain-containing protein [K10931]
- FM037_08980: hypothetical protein [K10934]
- gbpA (FM037_04935): N-acetylglucosamine-binding protein A [K21712]
